# Fatty acid elongation - Pyricularia oryzae
KEGG pathway mgr00062
Organism: Pyricularia oryzae (Eukaryotes > Fungi > Ascomycetes > Sordariomycetes)
The steps and any description are KEGG's general ones. This genome's genes are matched to them by orthology.
Class: Metabolism > Lipid metabolism

Reactions:
(3S)-3-Hydroxyacyl-CoA <=> trans-2,3-Dehydroacyl-CoA. (3S)-3-Hydroxyacyl-CoA <=> trans-2,3-Dehydroacyl-CoA + H2O (R02685, EC 4.2.1.17). Catalysed by enoyl-CoA hydratase: MGG_11223, MGG_12868.
trans-2,3-Dehydroacyl-CoA => Acyl-CoA. Acyl-CoA + NADP+ <=> trans-2,3-Dehydroacyl-CoA + NADPH + H+ (R07162, EC 1.3.1.38). Catalysed by mitochondrial enoyl-[acyl-carrier protein] reductase / trans-2-enoyl-CoA reductase: MGG_02566.
(S)-Hydroxyhexanoyl-CoA <=> trans-Hex-2-enoyl-CoA. (S)-Hydroxyhexanoyl-CoA <=> trans-Hex-2-enoyl-CoA + H2O (R04749, EC 4.2.1.17). Catalysed by enoyl-CoA hydratase: MGG_11223, MGG_12868.
trans-Hex-2-enoyl-CoA => Hexanoyl-CoA. trans-Hex-2-enoyl-CoA + NADPH + H+ <=> Hexanoyl-CoA + NADP+ (R06985, EC 1.3.1.38). Catalysed by mitochondrial enoyl-[acyl-carrier protein] reductase / trans-2-enoyl-CoA reductase: MGG_02566.
(S)-3-Hydroxyoctanoyl-CoA <=> trans-Oct-2-enoyl-CoA. (S)-3-Hydroxyoctanoyl-CoA <=> trans-Oct-2-enoyl-CoA + H2O (R04746, EC 4.2.1.17). Catalysed by enoyl-CoA hydratase: MGG_11223, MGG_12868.
trans-Oct-2-enoyl-CoA => Octanoyl-CoA. Octanoyl-CoA + NADP+ <=> trans-Oct-2-enoyl-CoA + NADPH + H+ (R03776, EC 1.3.1.38). Catalysed by mitochondrial enoyl-[acyl-carrier protein] reductase / trans-2-enoyl-CoA reductase: MGG_02566.
(S)-Hydroxydecanoyl-CoA <=> trans-Dec-2-enoyl-CoA. (S)-Hydroxydecanoyl-CoA <=> trans-Dec-2-enoyl-CoA + H2O (R04744, EC 4.2.1.17). Catalysed by enoyl-CoA hydratase: MGG_11223, MGG_12868.
trans-Dec-2-enoyl-CoA => Decanoyl-CoA. Decanoyl-CoA + NADP+ <=> trans-Dec-2-enoyl-CoA + NADPH + H+ (R04753, EC 1.3.1.38). Catalysed by mitochondrial enoyl-[acyl-carrier protein] reductase / trans-2-enoyl-CoA reductase: MGG_02566.
(S)-3-Hydroxydodecanoyl-CoA <=> 2-trans-Dodecenoyl-CoA. (S)-3-Hydroxydodecanoyl-CoA <=> 2-trans-Dodecenoyl-CoA + H2O (R04170, EC 4.2.1.17). Catalysed by enoyl-CoA hydratase: MGG_11223, MGG_12868.
2-trans-Dodecenoyl-CoA => Lauroyl-CoA. Lauroyl-CoA + NADP+ <=> 2-trans-Dodecenoyl-CoA + NADPH + H+ (R03856, EC 1.3.1.38). Catalysed by mitochondrial enoyl-[acyl-carrier protein] reductase / trans-2-enoyl-CoA reductase: MGG_02566.
(S)-3-Hydroxytetradecanoyl-CoA <=> trans-Tetradec-2-enoyl-CoA. (S)-3-Hydroxytetradecanoyl-CoA <=> trans-Tetradec-2-enoyl-CoA + H2O (R04740, EC 4.2.1.17). Catalysed by enoyl-CoA hydratase: MGG_11223, MGG_12868.
trans-Tetradec-2-enoyl-CoA => Tetradecanoyl-CoA. Tetradecanoyl-CoA + NADP+ <=> trans-Tetradec-2-enoyl-CoA + NADPH + H+ (R03989, EC 1.3.1.38). Catalysed by mitochondrial enoyl-[acyl-carrier protein] reductase / trans-2-enoyl-CoA reductase: MGG_02566.
(S)-3-Hydroxyhexadecanoyl-CoA <=> trans-Hexadec-2-enoyl-CoA. (S)-3-Hydroxyhexadecanoyl-CoA <=> trans-Hexadec-2-enoyl-CoA + H2O (R04738, EC 4.2.1.17). Catalysed by enoyl-CoA hydratase: MGG_11223, MGG_12868.
trans-Hexadec-2-enoyl-CoA => Palmitoyl-CoA. Palmitoyl-CoA + NADP+ <=> trans-Hexadec-2-enoyl-CoA + NADPH + H+ (R01278, EC 1.3.1.38). Catalysed by mitochondrial enoyl-[acyl-carrier protein] reductase / trans-2-enoyl-CoA reductase: MGG_02566.
Palmitoyl-CoA => Hexadecanoic acid. Palmitoyl-CoA + H2O <=> CoA + Hexadecanoic acid (R01274, EC 3.1.2.22). Catalysed by palmitoyl-protein thioesterase: MGG_04920.
Malonyl-CoA + Very-long-chain acyl-CoA => Very-long-chain 3-oxoacyl-CoA. Very-long-chain acyl-CoA + Malonyl-CoA <=> Very-long-chain 3-oxoacyl-CoA + CO2 + CoA (R10825, EC 2.3.1.199). Catalysed by fatty acid elongase 3: MGG_07280.
Very-long-chain 3-oxoacyl-CoA => Very-long-chain (3R)-3-hydroxyacyl-CoA. Very-long-chain (3R)-3-hydroxyacyl-CoA + NADP+ <=> Very-long-chain 3-oxoacyl-CoA + NADPH + H+ (R10826, EC 1.1.1.330). Catalysed by 17beta-estradiol 17-dehydrogenase / very-long-chain 3-oxoacyl-CoA reductase: MGG_05096, MGG_14635.
Very-long-chain (3R)-3-hydroxyacyl-CoA => Very-long-chain trans-2,3-dehydroacyl-CoA. Very-long-chain (3R)-3-hydroxyacyl-CoA <=> Very-long-chain trans-2,3-dehydroacyl-CoA + H2O (R10827, EC 4.2.1.134). Catalysed by very-long-chain (3R)-3-hydroxyacyl-CoA dehydratase: MGG_04972, MGG_07602.
Very-long-chain trans-2,3-dehydroacyl-CoA => Long-chain acyl-CoA. Very-long-chain acyl-CoA + NADP+ <=> Very-long-chain trans-2,3-dehydroacyl-CoA + NADPH + H+ (R10828, EC 1.3.1.93). Catalysed by very-long-chain enoyl-CoA reductase: MGG_03250.
Long-chain acyl-CoA => Long-chain fatty acid. Long-chain acyl-CoA + H2O <=> Long-chain fatty acid + CoA (R09450, EC 3.1.2.2). Catalysed by acyl-coenzyme A thioesterase THEM4: MGG_10034.

Compounds on the reference map, across all species:
Acetyl-CoA; Acyl-CoA; Malonyl-CoA; Butanoyl-CoA; Palmitoyl-CoA; Fatty acid; Hexadecanoic acid; 3-Oxoacyl-CoA; 2,3-Dehydroacyl-CoA; Long-chain fatty acid; (3S)-3-Hydroxyacyl-CoA; trans-2,3-Dehydroacyl-CoA; Lauroyl-CoA; Octanoyl-CoA; Tetradecanoyl-CoA; Long-chain acyl-CoA; 2-trans-Dodecenoyl-CoA; (S)-3-Hydroxyhexadecanoyl-CoA; 3-Oxopalmitoyl-CoA; (S)-3-Hydroxytetradecanoyl-CoA; 3-Oxotetradecanoyl-CoA; (S)-3-Hydroxydodecanoyl-CoA; 3-Oxododecanoyl-CoA; (S)-Hydroxydecanoyl-CoA; 3-Oxodecanoyl-CoA; (S)-3-Hydroxyoctanoyl-CoA; 3-Oxooctanoyl-CoA; (S)-Hydroxyhexanoyl-CoA; 3-Oxohexanoyl-CoA; Hexanoyl-CoA; trans-Hex-2-enoyl-CoA; trans-Hexadec-2-enoyl-CoA; trans-Tetradec-2-enoyl-CoA; Decanoyl-CoA; trans-Dec-2-enoyl-CoA; trans-Oct-2-enoyl-CoA; Very-long-chain acyl-CoA; Very-long-chain 3-oxoacyl-CoA; Very-long-chain (3R)-3-hydroxyacyl-CoA; Very-long-chain trans-2,3-dehydroacyl-CoA

Modules complete in this genome:
Fatty acid elongation in endoplasmic reticulum (M00415)

Related pathways:
Fatty acid degradation; Cutin, suberine and wax biosynthesis
